4-ethylphenol degradation (anaerobic) in Hypericibacter adhaerens
Subsystem of Hypericibacter-adhaerens (paromita98/RECONSTRUCTION-OF-GENOME-SCALE-METABOLIC-MODEL), a genome-scale metabolic model of Hypericibacter adhaerens. It holds 19 reactions and 2 genes.

reaction | equation | compartment | EC | gene rule | PMID
Succinyl-CoA:acetyl-CoA C-acyltransferase | CoA + 3-Oxoadipyl-CoA → Acetyl-CoA + Succinyl-CoA | cytosol | 2.3.1.9, 2.3.1.16 | NZ_CP042582_1_4502391_4503671 or NZ_CP042582_1_4973085_4971922 | -
acetyl-CoA:propanoyl-CoA 2-C-acetyltransferase | Acetyl-CoA + Propionyl-CoA ⇌ CoA + 2-Methylacetoacetyl-CoA | cytosol | 2.3.1.9, 2.3.1.16 | NZ_CP042582_1_4502391_4503671 or NZ_CP042582_1_4973085_4971922 | -
butanoyl-CoA:acetyl-CoA C-butanoyltransferase | Acetyl-CoA + Butyryl-CoA ⇌ CoA + 3-Oxohexanoyl-CoA | cytosol | 2.3.1.9, 2.3.1.16 | NZ_CP042582_1_4502391_4503671 or NZ_CP042582_1_4973085_4971922 | -
Octanoyl-CoA:acetyl-CoA C-acyltransferase | Acetyl-CoA + Octanoyl-CoA ⇌ CoA + 3-Oxodecanoyl-CoA | cytosol | 2.3.1.9, 2.3.1.16 | NZ_CP042582_1_4502391_4503671 or NZ_CP042582_1_4973085_4971922 | -
myristoyl-CoA:acetylCoA C-myristoyltransferase | Acetyl-CoA + Myristoyl-CoA ⇌ CoA + 3-Oxopalmitoyl-CoA | cytosol | 2.3.1.9, 2.3.1.16 | NZ_CP042582_1_4502391_4503671 or NZ_CP042582_1_4973085_4971922 | -
Decanoyl-CoA:acetyl-CoA C-acyltransferase | Acetyl-CoA + Decanoyl-CoA ⇌ CoA + 3-Oxododecanoyl-CoA | cytosol | 2.3.1.9, 2.3.1.16 | NZ_CP042582_1_4502391_4503671 or NZ_CP042582_1_4973085_4971922 | -
Hexanoyl-CoA:acetyl-CoA C-acyltransferase | Acetyl-CoA + Hexanoyl-CoA ⇌ CoA + 3-Oxooctanoyl-CoA | cytosol | 2.3.1.9, 2.3.1.16 | NZ_CP042582_1_4502391_4503671 or NZ_CP042582_1_4973085_4971922 | -
rxn03796 | CoA + Benzoyl acetyl-CoA ⇌ H+ + Acetyl-CoA + Benzoyl-CoA | cytosol | 2.3.1.9, 2.3.1.16 | NZ_CP042582_1_4502391_4503671 or NZ_CP042582_1_4973085_4971922 | -
Acyl-CoA:acetyl-CoA C-acyltransferase | Acetyl-CoA + Acyl-CoA ⇌ CoA + 3-Oxoacyl-CoA | cytosol | 2.3.1.9, 2.3.1.16 | NZ_CP042582_1_4502391_4503671 or NZ_CP042582_1_4973085_4971922 | -
Lauroyl-CoA:acetyl-CoA C-acyltransferase | Acetyl-CoA + Lauroyl-CoA ⇌ CoA + 3-Oxotetradecanoyl-CoA | cytosol | 2.3.1.9, 2.3.1.16 | NZ_CP042582_1_4502391_4503671 or NZ_CP042582_1_4973085_4971922 | -
rxn07681 | Acetyl-CoA + OPC6-CoA ⇌ CoA + 3-Oxo-OPC8-CoA | cytosol | 2.3.1.9, 2.3.1.16 | NZ_CP042582_1_4502391_4503671 or NZ_CP042582_1_4973085_4971922 | -
rxn07685 | Acetyl-CoA + OPC4-CoA ⇌ CoA + 3-Oxo-OPC6-CoA | cytosol | 2.3.1.9, 2.3.1.16 | NZ_CP042582_1_4502391_4503671 or NZ_CP042582_1_4973085_4971922 | -
rxn07689 | Acetyl-CoA + (+)-7-Isojasmonic acid CoA ⇌ CoA + 3-Oxo-OPC4-CoA | cytosol | 2.3.1.9, 2.3.1.16 | NZ_CP042582_1_4502391_4503671 or NZ_CP042582_1_4973085_4971922 | -
rxn07727 | Acetyl-CoA + (4Z,7Z,10Z,13Z,16Z,19Z)-Docosahexaenoyl-CoA ⇌ CoA + (6Z,9Z,12Z,15Z,18Z,21Z)-3-Oxotetracosahexa-6,9,12,15,18,21-enoyl-CoA | cytosol | 2.3.1.9, 2.3.1.16 | NZ_CP042582_1_4502391_4503671 or NZ_CP042582_1_4973085_4971922 | -
rxn07743 | Acetyl-CoA + (4Z,7Z,10Z,13Z,16Z)-Docosapentaenoyl-CoA ⇌ CoA + (6Z,9Z,12Z,15Z,18Z)-3-Oxotetracosapenta-6,9,12,15,18-enoyl-CoA | cytosol | 2.3.1.9, 2.3.1.16 | NZ_CP042582_1_4502391_4503671 or NZ_CP042582_1_4973085_4971922 | -
7-methyl-3-oxo-6-octenoyl-CoA:acetyl-CoA C-acyltransferase | CoA + 7-Methyl-3-oxo-6-octenoyl-CoA ⇌ Acetyl-CoA + 5-Methylhex-4-enoyl-CoA | cytosol | 2.3.1.9, 2.3.1.16 | NZ_CP042582_1_4502391_4503671 or NZ_CP042582_1_4973085_4971922 | -
3-methylcrotonyl-CoA:acetyl-CoA C-acyltransferase | CoA + 5-Methyl-3-oxo-4-hexenoyl-CoA ⇌ H+ + Acetyl-CoA + Dimethylacryloyl-CoA | cytosol | 2.3.1.9, 2.3.1.16 | NZ_CP042582_1_4502391_4503671 or NZ_CP042582_1_4973085_4971922 | -
acetyl-CoA C-acyltransferase, putative / 3-ketoacyl-CoA thiolase, putative | CoA + 3alpha,7alpha-Dihydroxy-5beta-24-oxocholestanoyl-CoA → Propionyl-CoA + Chenodeoxyglycocholoyl-CoA | cytosol | 2.3.1.9, 2.3.1.16 | NZ_CP042582_1_4502391_4503671 or NZ_CP042582_1_4973085_4971922 | -
3-ketoacyl-CoA thiolase | CoA + 3-Oxostearoyl-CoA → H+ + Acetyl-CoA + Palmitoyl-CoA | cytosol | 2.3.1.9, 2.3.1.16 | NZ_CP042582_1_4502391_4503671 or NZ_CP042582_1_4973085_4971922 | -

Genes: NZ_CP042582_1_4502391_4503671, NZ_CP042582_1_4973085_4971922